Biosynthesis of antibiotics in Saccharomyces cerevisiae S288C (part 1 of 3)
Subsystem of ecMitoYeast (mitoYeast-GEM), a genome-scale metabolic model of Saccharomyces cerevisiae S288C. It holds 534 reactions and 219 genes.

1. 2-oxo-4-methyl-3-carboxypentanoate decarboxylation (No1) (r_0029No1)
   (2S)-2-isopropyl-3-oxosuccinate + H+ + 2.2474e-07 holo_prot_P47176 → 4-methyl-2-oxopentanoate + CO2  (cytoplasm)
   Genes: BAT2

2. 4-methyl-2-oxopentanoate decarboxylase (No1) (r_0072No1)
   4-methyl-2-oxopentanoate + H+ + 3.268e-05 holo_prot_Q07471 → 3-methylbutanal + CO2  (cytoplasm)
   Genes: THI3

3. aldehyde dehydrogenase (isoamyl alcohol, NAD) (arm) (arm_r_0179)
   3-methylbutanal + H+ + NADH → pmet_r_0179  (cytoplasm)
   Genes: ADH5 or SFA1 or ADH1

4. aldehyde dehydrogenase (isoamyl alcohol, NAD) (No1) (r_0179No1)
   3.1281e-05 holo_prot_P38113 + pmet_r_0179 → isoamylol + NAD  (cytoplasm)
   Genes: ADH5

5. aldehyde dehydrogenase (isoamyl alcohol, NAD) (No2) (r_0179No2)
   8.0515e-06 holo_prot_P32771 + pmet_r_0179 → isoamylol + NAD  (cytoplasm)
   Genes: SFA1

6. aldehyde dehydrogenase (isoamyl alcohol, NAD) (No3) (r_0179No3)
   3.0864e-07 holo_prot_P00330 + pmet_r_0179 → isoamylol + NAD  (cytoplasm)
   Genes: ADH1

7. aldehyde dehydrogenase (isoamyl alcohol, NADP) (arm) (arm_r_0181)
   3-methylbutanal + H+ + NADPH → pmet_r_0181  (cytoplasm)
   Genes: ADH7 or ADH6

8. aldehyde dehydrogenase (isoamyl alcohol, NADP) (No1) (r_0181No1)
   2.8993e-08 holo_prot_P25377 + pmet_r_0181 → isoamylol + NADP(+)  (cytoplasm)
   Genes: ADH7

9. aldehyde dehydrogenase (acetaldehyde, NADP) (No1) (r_0173No1)
   acetaldehyde + H2O + NADP(+) + 1.2626e-05 holo_prot_P54115 → acetate + 2 H+ + NADPH  (cytoplasm)
   Genes: ALD6

10. acetyl-CoA synthetase (arm) (arm_r_0112)
   acetate + ATP + CoA → pmet_r_0112  (cytoplasm)
   Genes: ACS1 or ACS2

11. acetyl-CoA synthetase (No1) (r_0112No1)
   4.4516e-06 holo_prot_Q01574 + pmet_r_0112 → acetyl-CoA + AMP + diphosphate  (cytoplasm)
   Genes: ACS1

12. acetyl-CoA C-acetyltransferase (No1) (r_0103No1)
   2 acetyl-CoA + 3.0864e-07 holo_prot_P41338 → acetoacetyl-CoA + CoA  (cytoplasm)
   Genes: ERG10

13. hydroxymethylglutaryl CoA synthase (No1) (r_0559No1)
   acetoacetyl-CoA + acetyl-CoA + H2O + 0.00066934 holo_prot_P54839 → 3-hydroxy-3-methylglutaryl-CoA + CoA + H+  (cytoplasm)
   Genes: ERG13

14. hydroxymethylglutaryl CoA reductase (arm) (arm_r_0558)
   3-hydroxy-3-methylglutaryl-CoA + 2 H+ + 2 NADPH → pmet_r_0558  (cytoplasm)
   Genes: HMG2 or HMG1

15. hydroxymethylglutaryl CoA reductase (No1) (r_0558No1)
   6.00259e-06 holo_prot_P12684 + pmet_r_0558 → (R)-mevalonate + CoA + 2 NADP(+)  (cytoplasm)
   Genes: HMG2

16. mevalonate kinase (atp) (No1) (r_0735No1)
   (R)-mevalonate + ATP + 1.2684e-05 holo_prot_P07277 → (R)-5-phosphomevalonic acid + ADP + H+  (cytoplasm)
   Genes: ERG12

17. phosphomevalonate kinase (No1) (r_0904No1)
   (R)-5-phosphomevalonic acid + ATP + 8.1699e-05 holo_prot_P24521 → (R)-5-diphosphomevalonic acid + ADP  (cytoplasm)
   Genes: ERG8

18. mevalonate pyrophoshate decarboxylase (No1) (r_0739No1)
   (R)-5-diphosphomevalonic acid + ATP + 5.6689e-05 holo_prot_P32377 → ADP + CO2 + isopentenyl diphosphate + phosphate  (cytoplasm)
   Genes: MVD1

19. dimethylallyltranstransferase (No1) (r_0355No1)
   isopentenyl diphosphate + prenyl diphosphate(3-) + 0.00025253 holo_prot_P08524 → diphosphate + geranyl diphosphate  (cytoplasm)
   Genes: ERG20

20. geranyltranstransferase (No1) (r_0462No1)
   geranyl diphosphate + isopentenyl diphosphate + 0.00025253 holo_prot_P08524 → farnesyl diphosphate + diphosphate  (cytoplasm)
   Genes: ERG20

21. farnesyltranstransferase (No1) (r_0373No1)
   farnesyl diphosphate + isopentenyl diphosphate + 8.4175e-05 holo_prot_Q12051 → geranylgeranyl diphosphate + diphosphate  (cytoplasm)
   Genes: BTS1

22. squalene synthase (No1) (r_1012No1)
   2 farnesyl diphosphate + H+ + NADPH + 0.00016835 holo_prot_P29704 → 2 diphosphate + NADP(+) + squalene  (cytoplasm)
   Genes: ERG9

23. aldehyde dehydrogenase (indole-3-acetaldehyde, NADP) (No1) (r_0177No1)
   H2O + indol-3-ylacetaldehyde + NADP(+) + 1.2626e-05 holo_prot_P54115 → 2 H+ + indole-3-acetate + NADPH  (cytoplasm)
   Genes: ALD6

24. C-3 sterol dehydrogenase (No1) (r_0234No1)
   NADP(+) + zymosterol intermediate 1c + 2.3304e-08 holo_prot_P53199 → CO2 + H+ + NADPH + zymosterol intermediate 2  (cytoplasm)
   Genes: ERG26

25. C-3 sterol keto reductase (zymosterol) (No1) (r_0237No1)
   H+ + NADPH + zymosterol intermediate 2 + 0.00038052 holo_prot_Q12452 → NADP(+) + zymosterol  (cytoplasm)
   Genes: ERG27

26. glucose 6-phosphate dehydrogenase (No1) (r_0466No1)
   D-glucose 6-phosphate + NADP(+) + 4.3897e-07 holo_prot_P11412 → 6-O-phosphono-D-glucono-1,5-lactone + H+ + NADPH  (cytoplasm)
   Genes: ZWF1

27. 6-phosphogluconolactonase (arm) (arm_r_0091)
   6-O-phosphono-D-glucono-1,5-lactone + H2O → pmet_r_0091  (cytoplasm)
   Genes: SOL4 or SOL3

28. 6-phosphogluconolactonase (No1) (r_0091No1)
   2.7778e-05 holo_prot_P53315 + pmet_r_0091 → 6-phospho-D-gluconate + H+  (cytoplasm)
   Genes: SOL4

29. phosphogluconate dehydrogenase (arm) (arm_r_0889)
   6-phospho-D-gluconate + NADP(+) → pmet_r_0889  (cytoplasm)
   Genes: GND2 or GND1

30. phosphogluconate dehydrogenase (No1) (r_0889No1)
   7.6313e-06 holo_prot_P53319 + pmet_r_0889 → CO2 + D-ribulose 5-phosphate + NADPH  (cytoplasm)
   Genes: GND2

31. ribose-5-phosphate isomerase (No1) (r_0982No1)
   D-ribulose 5-phosphate + 2.8935e-05 holo_prot_Q12189 → ribose-5-phosphate  (cytoplasm)
   Genes: RKI1

32. phosphoribosylpyrophosphate synthetase (arm) (arm_r_0916)
   ATP + ribose-5-phosphate → pmet_r_0916  (cytoplasm)
   Genes: (PRS1 and PRS2) or (PRS1 and PRS3) or (PRS1 and PRS4) or (PRS2 and PRS5) or (PRS4 and PRS5)

33. phosphoribosylpyrophosphate synthetase (No1) (r_0916No1)
   0.00042088 holo_prot_P32895 + 0.00042088 holo_prot_P38620 + pmet_r_0916 → AMP + H+ + PRPP  (cytoplasm)
   Genes: PRS1 and PRS2

34. anthranilate phosphoribosyltransferase (No1) (r_0202No1)
   anthranilate + PRPP + 9.5785e-05 holo_prot_P07285 → diphosphate + N-(5-phospho-beta-D-ribosyl)anthranilate  (cytoplasm)
   Genes: TRP4

35. phosphoribosylanthranilate isomerase (No1) (r_0913No1)
   N-(5-phospho-beta-D-ribosyl)anthranilate + 4.0258e-06 holo_prot_P00912 → 1-(2-carboxyphenylamino)-1-deoxy-D-ribulose 5-phosphate  (cytoplasm)
   Genes: TRP1

36. indole-3-glycerol-phosphate synthase (No1) (r_0566No1)
   1-(2-carboxyphenylamino)-1-deoxy-D-ribulose 5-phosphate + H+ + 2.5025e-05 holo_prot_P00937 → 1-C-(indol-3-yl)glycerol 3-phosphate + CO2 + H2O  (cytoplasm)
   Genes: TRP3

37. tryptophan synthase (indoleglycerol phosphate) (No1) (r_1055No1)
   1-C-(indol-3-yl)glycerol 3-phosphate + L-serine + 0.012456 holo_prot_P00931 → glyceraldehyde 3-phosphate + H2O + L-tryptophan  (cytoplasm)
   Genes: TRP5

38. glyceraldehyde-3-phosphate dehydrogenase (arm) (arm_r_0486)
   glyceraldehyde 3-phosphate + NAD + phosphate → pmet_r_0486  (cytoplasm)
   Genes: TDH3 or TDH1 or TDH2

39. glyceraldehyde-3-phosphate dehydrogenase (No1) (r_0486No1)
   3.0525e-05 holo_prot_P00359 + pmet_r_0486 → 1,3-bisphospho-D-glycerate + H+ + NADH  (cytoplasm)
   Genes: TDH3

40. diphosphoglyceromutase (No1) (r_0356No1)
   1,3-bisphospho-D-glycerate + 4.8225e-07 holo_prot_P00950 → 2,3-bisphospho-D-glyceric acid + H+  (cytoplasm)
   Genes: GPM1

41. diphosphoglyceromutase (reversible) (No1) (r_0356_REVNo1)
   2,3-bisphospho-D-glyceric acid + H+ + 4.8225e-07 holo_prot_P00950 → 1,3-bisphospho-D-glycerate  (cytoplasm)
   Genes: GPM1

42. phosphoglycerate kinase (No1) (r_0892No1)
   1,3-bisphospho-D-glycerate + ADP + 5.1757e-07 holo_prot_P00560 → 3-phosphonato-D-glycerate(3-) + ATP  (cytoplasm)
   Genes: PGK1

43. phosphoglycerate dehydrogenase (arm) (arm_r_0891)
   3-phosphonato-D-glycerate(3-) + NAD → pmet_r_0891  (cytoplasm)
   Genes: SER3 or SER33

44. phosphoglycerate dehydrogenase (No1) (r_0891No1)
   8.9318e-07 holo_prot_P40054 + pmet_r_0891 → 3-phospho-hydroxypyruvate + H+ + NADH  (cytoplasm)
   Genes: SER3

45. phosphoserine transaminase (No1) (r_0918No1)
   3-phospho-hydroxypyruvate + L-glutamate + 0.00011156 holo_prot_P33330 → 2-oxoglutarate + 3-phospho-serine  (cytoplasm)
   Genes: SER1

46. aspartate transaminase (No1) (r_0216No1)
   2-oxoglutarate + L-aspartate + 8.6266e-07 holo_prot_P23542 → L-glutamate + oxaloacetate  (cytoplasm)
   Genes: AAT2

47. 2-aminoadipate transaminase (arm) (arm_r_0018)
   2-oxoadipic acid + L-glutamate → pmet_r_0018  (cytoplasm)
   Genes: YER152C or ARO8 or BNA3

48. 2-aminoadipate transaminase (No1) (r_0018No1)
   1.8038e-07 holo_prot_P10356 + pmet_r_0018 → 2-oxoglutarate + L-2-aminoadipate  (cytoplasm)
   Genes: YER152C

49. glutamate synthase (NADH2) (No1) (r_0472No1)
   2-oxoglutarate + H+ + L-glutamine + NADH + 3.9683e-06 holo_prot_Q12680 → 2 L-glutamate + NAD  (cytoplasm)
   Genes: GLT1

50. glutamate 5-kinase (No1) (r_0468No1)
   ATP + L-glutamate + 2.4123e-05 holo_prot_P32264 → ADP + L-gamma-glutamyl phosphate  (cytoplasm)
   Genes: PRO1

51. glutamate-5-semialdehyde dehydrogenase (No1) (r_0473No1)
   H+ + L-gamma-glutamyl phosphate + NADPH + 3.1271e-06 holo_prot_P54885 → L-glutamic 5-semialdehyde + NADP(+) + phosphate  (cytoplasm)
   Genes: PRO2

52. isocitrate dehydrogenase (NADP) (No1) (r_0659No1)
   isocitrate + NADP(+) + 4.7646e-06 holo_prot_P41939 → 2-oxoglutarate + CO2 + NADPH  (cytoplasm)
   Genes: IDP2

53. isoleucine transaminase (No1) (r_0663No1)
   2-oxoglutarate + L-isoleucine + 2.584e-07 holo_prot_P47176 → (S)-3-methyl-2-oxopentanoate + L-glutamate  (cytoplasm)
   Genes: BAT2

54. 3-methyl-2-oxopentanoate decarboxylase (arm) (arm_r_0064)
   (S)-3-methyl-2-oxopentanoate + H+ → pmet_r_0064  (cytoplasm)
   Genes: THI3 or PDC6 or PDC1 or PDC5

55. 3-methyl-2-oxopentanoate decarboxylase (No1) (r_0064No1)
   4.8733e-07 holo_prot_Q07471 + pmet_r_0064 → 2-methylbutanal + CO2  (cytoplasm)
   Genes: THI3

56. aldehyde dehydrogenase (2-methylbutanol, NAD) (arm) (arm_r_0166)
   2-methylbutanal + H+ + NADH → pmet_r_0166  (cytoplasm)
   Genes: ADH5 or SFA1 or ADH1

57. aldehyde dehydrogenase (2-methylbutanol, NAD) (No1) (r_0166No1)
   3.1281e-05 holo_prot_P38113 + pmet_r_0166 → 2-methylbutanol + NAD  (cytoplasm)
   Genes: ADH5

58. aldehyde dehydrogenase (2-methylbutanol, NAD) (No2) (r_0166No2)
   8.0515e-06 holo_prot_P32771 + pmet_r_0166 → 2-methylbutanol + NAD  (cytoplasm)
   Genes: SFA1

59. aldehyde dehydrogenase (2-methylbutanol, NAD) (No3) (r_0166No3)
   3.0864e-07 holo_prot_P00330 + pmet_r_0166 → 2-methylbutanol + NAD  (cytoplasm)
   Genes: ADH1

60. aldehyde dehydrogenase (2-methylbutanol, NADP) (arm) (arm_r_0168)
   2-methylbutanal + H+ + NADPH → pmet_r_0168  (cytoplasm)
   Genes: ADH7 or YPR1 or ADH6

61. aldehyde dehydrogenase (2-methylbutanol, NADP) (No1) (r_0168No1)
   4.2735e-05 holo_prot_P25377 + pmet_r_0168 → 2-methylbutanol + NADP(+)  (cytoplasm)
   Genes: ADH7

62. prephenate dehydrogenase (NADP) (No1) (r_0939No1)
   NADP(+) + prephenate + 1.0562e-05 holo_prot_P20049 → 3-(4-hydroxyphenyl)pyruvate + CO2 + NADPH  (cytoplasm)
   Genes: TYR1

63. tyrosine transaminase (No1) (r_1063No1)
   3-(4-hydroxyphenyl)pyruvate + L-glutamate + 2.3148e-07 holo_prot_P53090 → 2-oxoglutarate + L-tyrosine  (cytoplasm)
   Genes: ARO8

64. L-erythro-4-hydroxyglutamate:2-oxoglutarate aminotransferase (No1) (r_0681No1)
   2-oxoglutarate + erythro-4-hydroxy-L-glutamic acid + 8.6266e-07 holo_prot_P23542 → 4-hydroxy-2-oxoglutarate + L-glutamate  (cytoplasm)
   Genes: AAT2

65. histidinol-phosphate transaminase (No1) (r_0538No1)
   3-(imidazol-4-yl)-2-oxopropyl dihydrogen phosphate + L-glutamate + 8.9606e-08 holo_prot_P07172 → 2-oxoglutarate + L-histidinol phosphate  (cytoplasm)
   Genes: HIS5

66. leucine transaminase (No1) (r_0699No1)
   2-oxoglutarate + L-leucine + 3.0933e-07 holo_prot_P47176 → 4-methyl-2-oxopentanoate + L-glutamate  (cytoplasm)
   Genes: BAT2

67. leucine transaminase (reversible) (No1) (r_0699_REVNo1)
   4-methyl-2-oxopentanoate + L-glutamate + 2.584e-07 holo_prot_P47176 → 2-oxoglutarate + L-leucine  (cytoplasm)
   Genes: BAT2

68. ornithine transaminase (No1) (r_0819No1)
   2-oxoglutarate + ornithine + 2.8534e-06 holo_prot_P07991 → L-glutamate + L-glutamic 5-semialdehyde  (cytoplasm)
   Genes: CAR2

69. saccharopine dehydrogenase (NADP, L-glutamate forming) (No1) (r_0989No1)
   H+ + L-allysine + L-glutamate + NADPH + 8.4748e-07 holo_prot_P38999 → H2O + L-saccharopine + NADP(+)  (cytoplasm)
   Genes: LYS9

70. saccharopine dehydrogenase (NAD, L-lysine forming) (No1) (r_0988No1)
   H2O + L-saccharopine + NAD + 1.4775e-05 holo_prot_P38998 → 2-oxoglutarate + H+ + L-lysine + NADH  (cytoplasm)
   Genes: LYS1

71. phenylalanine transaminase (No1) (r_0851No1)
   2-oxoglutarate + L-phenylalanine + 2.3148e-07 holo_prot_P53090 → keto-phenylpyruvate + L-glutamate  (cytoplasm)
   Genes: ARO8

72. tryptophan transaminase (No1) (r_2118No1)
   keto-phenylpyruvate + L-tryptophan + 7.9365e-07 holo_prot_P38840 → indole-3-pyruvate + L-phenylalanine  (cytoplasm)
   Genes: ARO9

73. indole-3-pyruvate decarboxylase (arm) (arm_r_0567)
   H+ + indole-3-pyruvate → pmet_r_0567  (cytoplasm)
   Genes: PDC6 or PDC1 or PDC5

74. indole-3-pyruvate decarboxylase (No1) (r_0567No1)
   4.4803e-06 holo_prot_P26263 + pmet_r_0567 → CO2 + indol-3-ylacetaldehyde  (cytoplasm)
   Genes: PDC6

75. aldehyde dehydrogenase (tryptophol, NAD) (arm) (arm_r_0186)
   H+ + indol-3-ylacetaldehyde + NADH → pmet_r_0186  (cytoplasm)
   Genes: ADH5 or SFA1 or ADH1

76. aldehyde dehydrogenase (tryptophol, NAD) (No1) (r_0186No1)
   3.1281e-05 holo_prot_P38113 + pmet_r_0186 → NAD + tryptophol  (cytoplasm)
   Genes: ADH5

77. aldehyde dehydrogenase (tryptophol, NAD) (No2) (r_0186No2)
   8.0515e-06 holo_prot_P32771 + pmet_r_0186 → NAD + tryptophol  (cytoplasm)
   Genes: SFA1

78. aldehyde dehydrogenase (tryptophol, NAD) (No3) (r_0186No3)
   3.0864e-07 holo_prot_P00330 + pmet_r_0186 → NAD + tryptophol  (cytoplasm)
   Genes: ADH1

79. indole-3-pyruvate decarboxylase (No2) (r_0567No2)
   1.91571e-06 holo_prot_P06169 + pmet_r_0567 → CO2 + indol-3-ylacetaldehyde  (cytoplasm)
   Genes: PDC1

80. indole-3-pyruvate decarboxylase (No3) (r_0567No3)
   4.4803e-06 holo_prot_P16467 + pmet_r_0567 → CO2 + indol-3-ylacetaldehyde  (cytoplasm)
   Genes: PDC5

81. phenylalanine transaminase (No1) (r_2117No1)
   L-phenylalanine + pyruvate + 2.3148e-07 holo_prot_P38840 → keto-phenylpyruvate + L-alanine  (cytoplasm)
   Genes: ARO9

82. phenylalanine transaminase (reversible) (No1) (r_0851_REVNo1)
   keto-phenylpyruvate + L-glutamate + 2.3148e-07 holo_prot_P53090 → 2-oxoglutarate + L-phenylalanine  (cytoplasm)
   Genes: ARO8

83. tryptophan transaminase (No1) (r_1056No1)
   2-oxoglutarate + L-tryptophan + 7.9365e-07 holo_prot_P53090 → indole-3-pyruvate + L-glutamate  (cytoplasm)
   Genes: ARO8

84. aspartate transaminase (reversible) (No1) (r_0216_REVNo1)
   L-glutamate + oxaloacetate + 4.8393e-07 holo_prot_P23542 → 2-oxoglutarate + L-aspartate  (cytoplasm)
   Genes: AAT2

85. valine transaminase (No1) (r_1087No1)
   2-oxoglutarate + L-valine + 2.2474e-07 holo_prot_P47176 → 3-methyl-2-oxobutanoate + L-glutamate  (cytoplasm)
   Genes: BAT2

86. 3-methyl-2-oxobutanoate decarboxylase (arm) (arm_r_0062)
   3-methyl-2-oxobutanoate + H+ → pmet_r_0062  (cytoplasm)
   Genes: PDC6 or PDC1 or PDC5

87. 3-methyl-2-oxobutanoate decarboxylase (No1) (r_0062No1)
   4.4803e-06 holo_prot_P26263 + pmet_r_0062 → CO2 + isobutyraldehyde  (cytoplasm)
   Genes: PDC6

88. aldehyde dehydrogenase (isobutyl alcohol, NAD) (arm) (arm_r_0182)
   H+ + isobutyraldehyde + NADH → pmet_r_0182  (cytoplasm)
   Genes: ADH5 or SFA1 or ADH1

89. aldehyde dehydrogenase (isobutyl alcohol, NAD) (No1) (r_0182No1)
   3.1281e-05 holo_prot_P38113 + pmet_r_0182 → isobutanol + NAD  (cytoplasm)
   Genes: ADH5

90. aldehyde dehydrogenase (isobutyl alcohol, NAD) (No2) (r_0182No2)
   8.0515e-06 holo_prot_P32771 + pmet_r_0182 → isobutanol + NAD  (cytoplasm)
   Genes: SFA1

91. aldehyde dehydrogenase (isobutyl alcohol, NAD) (No3) (r_0182No3)
   3.0864e-07 holo_prot_P00330 + pmet_r_0182 → isobutanol + NAD  (cytoplasm)
   Genes: ADH1

92. aldehyde dehydrogenase (isobutyl alcohol, NADP) (arm) (arm_r_0184)
   H+ + isobutyraldehyde + NADPH → pmet_r_0184  (cytoplasm)
   Genes: ADH7 or ADH6

93. aldehyde dehydrogenase (isobutyl alcohol, NADP) (No1) (r_0184No1)
   4.2735e-05 holo_prot_P25377 + pmet_r_0184 → isobutanol + NADP(+)  (cytoplasm)
   Genes: ADH7

94. aldehyde dehydrogenase (isobutyl alcohol, NADP) (No2) (r_0184No2)
   3.0864e-07 holo_prot_Q04894 + pmet_r_0184 → isobutanol + NADP(+)  (cytoplasm)
   Genes: ADH6

95. 3-methyl-2-oxobutanoate decarboxylase (No2) (r_0062No2)
   4.4803e-06 holo_prot_P06169 + pmet_r_0062 → CO2 + isobutyraldehyde  (cytoplasm)
   Genes: PDC1

96. 3-methyl-2-oxobutanoate decarboxylase (No3) (r_0062No3)
   4.4803e-06 holo_prot_P16467 + pmet_r_0062 → CO2 + isobutyraldehyde  (cytoplasm)
   Genes: PDC5

97. valine transaminase (reversible) (No1) (r_1087_REVNo1)
   3-methyl-2-oxobutanoate + L-glutamate + 2.584e-07 holo_prot_P47176 → 2-oxoglutarate + L-valine  (cytoplasm)
   Genes: BAT2

98. 2-aminoadipate transaminase (reversible) (arm) (arm_r_0018_REV)
   2-oxoglutarate + L-2-aminoadipate → pmet_r_0018_REV  (cytoplasm)
   Genes: YER152C or ARO8 or BNA3

99. 2-aminoadipate transaminase (reversible) (No1) (r_0018_REVNo1)
   9.992e-07 holo_prot_P10356 + pmet_r_0018_REV → 2-oxoadipic acid + L-glutamate  (cytoplasm)
   Genes: YER152C

100. isoleucine transaminase (reversible) (No1) (r_0663_REVNo1)
   (S)-3-methyl-2-oxopentanoate + L-glutamate + 2.584e-07 holo_prot_P47176 → 2-oxoglutarate + L-isoleucine  (cytoplasm)
   Genes: BAT2

101. isocitrate dehydrogenase (NADP) (reversible) (No1) (r_0659_REVNo1)
   2-oxoglutarate + CO2 + NADPH + 3.858e-06 holo_prot_P41939 → isocitrate + NADP(+)  (cytoplasm)
   Genes: IDP2

102. cis-aconitate(3-) to isocitrate (reversible) (No1) (r_2305_REVNo1)
   isocitrate + 1.9384e-06 holo_prot_P19414 → cis-aconitate + H2O  (cytoplasm)
   Genes: ACO1

103. cis-aconitate(3-) to isocitrate (No1) (r_2305No1)
   cis-aconitate + H2O + 1.9384e-06 holo_prot_P19414 → isocitrate  (cytoplasm)
   Genes: ACO1

104. citrate to cis-aconitate(3-), cytoplasmic (reversible) (No1) (r_0303_REVNo1)
   cis-aconitate + H2O + 1.9384e-06 holo_prot_P19414 → citrate  (cytoplasm)
   Genes: ACO1

105. citrate to cis-aconitate(3-), cytoplasmic (No1) (r_0303No1)
   citrate + 1.9384e-06 holo_prot_P19414 → cis-aconitate + H2O  (cytoplasm)
   Genes: ACO1

106. tyrosine transaminase (reversible) (No1) (r_1063_REVNo1)
   2-oxoglutarate + L-tyrosine + 5.5556e-07 holo_prot_P53090 → 3-(4-hydroxyphenyl)pyruvate + L-glutamate  (cytoplasm)
   Genes: ARO8

107. tyrosine transaminase (No1) (r_2119No1)
   3-(4-hydroxyphenyl)pyruvate + L-alanine + 1.8038e-07 holo_prot_P38840 → L-tyrosine + pyruvate  (cytoplasm)
   Genes: ARO9

108. tyrosine transaminase (reversible) (No1) (r_2119_REVNo1)
   L-tyrosine + pyruvate + 5.5556e-07 holo_prot_P38840 → 3-(4-hydroxyphenyl)pyruvate + L-alanine  (cytoplasm)
   Genes: ARO9

109. alanine glyoxylate aminotransferase (No1) (r_0156No1)
   glyoxylate + L-alanine + 2.1204e-06 holo_prot_P43567 → L-glycine + pyruvate  (cytoplasm)
   Genes: AGX1

110. phosphoribosylglycinamidine synthetase (No1) (r_0914No1)
   5-phosphoribosylamine + ATP + L-glycine + 3.9683e-05 holo_prot_P07244 → 5-phospho-ribosyl-glycineamide + ADP + H+ + phosphate  (cytoplasm)
   Genes: ADE57

111. glycinamide ribotide transformylase (No1) (r_0499No1)
   10-formyl-THF + 5-phospho-ribosyl-glycineamide + 3.7037e-05 holo_prot_P04161 → 5'-phosphoribosyl-N-formylglycineamide + H+ + THF  (cytoplasm)
   Genes: ADE8

112. 5'-phosphoribosylformyl glycinamidine synthetase (No1) (r_0079No1)
   5'-phosphoribosyl-N-formylglycineamide + ATP + H2O + L-glutamine + 0.0055556 holo_prot_P38972 → 5'-phosphoribosyl-N-formylglycineamidine + ADP + H+ + L-glutamate + phosphate  (cytoplasm)
   Genes: ADE6

113. phopshoribosylaminoimidazole synthetase (No1) (r_0855No1)
   5'-phosphoribosyl-N-formylglycineamidine + ATP + 3.9683e-05 holo_prot_P07244 → 5'-phosphoribosyl-5-aminoimidazole + ADP + 2 H+ + phosphate  (cytoplasm)
   Genes: ADE57

114. glycine hydroxymethyltransferase (No1) (r_0502No1)
   L-serine + THF + 1.8519e-05 holo_prot_P37291 → 5,10-methylenetetrahydrofolate + H2O + L-glycine  (cytoplasm)
   Genes: SHM2

115. glycine hydroxymethyltransferase (reversible) (No1) (r_0502_REVNo1)
   5,10-methylenetetrahydrofolate + H2O + L-glycine + 1.7581e-05 holo_prot_P37291 → L-serine + THF  (cytoplasm)
   Genes: SHM2

116. cystathionine beta-synthase (No1) (r_0309No1)
   L-homocysteine + L-serine + 1.292e-05 holo_prot_P32582 → H2O + L-cystathionine  (cytoplasm)
   Genes: CYS4

117. cystathionine g-lyase (No1) (r_0310No1)
   H2O + L-cystathionine + 0.00015347 holo_prot_P31373 → 2-oxobutanoate + ammonium + L-cysteine  (cytoplasm)
   Genes: CYS3

118. cystathionine gamma-synthase (No1) (r_0311No1)
   L-cysteine + O-acetyl-L-homoserine + 2.2957e-06 holo_prot_P47164 → acetate + H+ + L-cystathionine  (cytoplasm)
   Genes: STR2

119. O-succinylhomoserine lyase (L-cysteine) (reversible) (arm) (arm_r_0815_REV)
   H+ + L-cystathionine + succinate → pmet_r_0815_REV  (cytoplasm)
   Genes: HSU1 or YML082W or CYS3

120. O-succinylhomoserine lyase (L-cysteine) (reversible) (No1) (r_0815_REVNo1)
   2.2957e-06 holo_prot_Q12198 + pmet_r_0815_REV → L-cysteine + O-succinyl-L-homoserine  (cytoplasm)
   Genes: HSU1

121. O-succinylhomoserine lyase (L-cysteine) (arm) (arm_r_0815)
   L-cysteine + O-succinyl-L-homoserine → pmet_r_0815  (cytoplasm)
   Genes: HSU1 or YML082W or CYS3

122. O-succinylhomoserine lyase (L-cysteine) (No1) (r_0815No1)
   2.2957e-06 holo_prot_Q12198 + pmet_r_0815 → H+ + L-cystathionine + succinate  (cytoplasm)
   Genes: HSU1

123. O-succinylhomoserine lyase (L-cysteine) (No2) (r_0815No2)
   2.2957e-06 holo_prot_Q04533 + pmet_r_0815 → H+ + L-cystathionine + succinate  (cytoplasm)
   Genes: YML082W

124. O-succinylhomoserine lyase (L-cysteine) (No3) (r_0815No3)
   0.0018519 holo_prot_P31373 + pmet_r_0815 → H+ + L-cystathionine + succinate  (cytoplasm)
   Genes: CYS3

125. O-succinylhomoserine lyase (L-cysteine) (reversible) (No2) (r_0815_REVNo2)
   2.2957e-06 holo_prot_Q04533 + pmet_r_0815_REV → L-cysteine + O-succinyl-L-homoserine  (cytoplasm)
   Genes: YML082W

126. O-succinylhomoserine lyase (L-cysteine) (reversible) (No3) (r_0815_REVNo3)
   0.00015347 holo_prot_P31373 + pmet_r_0815_REV → L-cysteine + O-succinyl-L-homoserine  (cytoplasm)
   Genes: CYS3

127. L-serine deaminase (No1) (r_0689No1)
   L-serine + 6.9444e-05 holo_prot_P25379 → ammonium + pyruvate  (cytoplasm)
   Genes: CHA1

128. pyruvate decarboxylase (arm) (arm_r_0959)
   H+ + pyruvate → pmet_r_0959  (cytoplasm)
   Genes: PDC6 or PDC1 or PDC5

129. pyruvate decarboxylase (No1) (r_0959No1)
   4.4803e-06 holo_prot_P26263 + pmet_r_0959 → acetaldehyde + CO2  (cytoplasm)
   Genes: PDC6

130. acetaldehyde condensation (arm) (arm_r_0095)
   2 acetaldehyde → pmet_r_0095  (cytoplasm)
   Genes: PDC6 or PDC1 or PDC5

131. acetaldehyde condensation (No1) (r_0095No1)
   4.4803e-06 holo_prot_P26263 + pmet_r_0095 → (R)-acetoin  (cytoplasm)
   Genes: PDC6

132. acetaldehyde condensation (No2) (r_0095No2)
   4.4803e-06 holo_prot_P06169 + pmet_r_0095 → (R)-acetoin  (cytoplasm)
   Genes: PDC1

133. acetaldehyde condensation (No3) (r_0095No3)
   4.4803e-06 holo_prot_P16467 + pmet_r_0095 → (R)-acetoin  (cytoplasm)
   Genes: PDC5

134. pyruvate decarboxylase (acetoin-forming) (arm) (arm_r_0960)
   acetaldehyde + H+ + pyruvate → pmet_r_0960  (cytoplasm)
   Genes: PDC6 or PDC1 or PDC5

135. pyruvate decarboxylase (acetoin-forming) (No1) (r_0960No1)
   4.4803e-06 holo_prot_P26263 + pmet_r_0960 → (R)-acetoin + CO2  (cytoplasm)
   Genes: PDC6

136. pyruvate decarboxylase (acetoin-forming) (No2) (r_0960No2)
   1.91571e-06 holo_prot_P06169 + pmet_r_0960 → (R)-acetoin + CO2  (cytoplasm)
   Genes: PDC1

137. pyruvate decarboxylase (acetoin-forming) (No3) (r_0960No3)
   4.4803e-06 holo_prot_P16467 + pmet_r_0960 → (R)-acetoin + CO2  (cytoplasm)
   Genes: PDC5

138. alcohol dehydrogenase, (acetaldehyde to ethanol) (arm) (arm_r_2115)
   acetaldehyde + H+ + NADH → pmet_r_2115  (cytoplasm)
   Genes: ADH5 or ADH1

139. alcohol dehydrogenase, (acetaldehyde to ethanol) (No1) (r_2115No1)
   9.8155e-07 holo_prot_P38113 + pmet_r_2115 → ethanol + NAD  (cytoplasm)
   Genes: ADH5

140. alcohol dehydrogenase (ethanol to acetaldehyde) (No1) (r_0163No1)
   ethanol + NAD + 1.9425e-06 holo_prot_P00331 → acetaldehyde + H+ + NADH  (cytoplasm)
   Genes: ADH2

141. alcohol dehydrogenase, (acetaldehyde to ethanol) (No2) (r_2115No2)
   3.0864e-07 holo_prot_P00330 + pmet_r_2115 → ethanol + NAD  (cytoplasm)
   Genes: ADH1

142. pyruvate decarboxylase (No2) (r_0959No2)
   1.91571e-06 holo_prot_P06169 + pmet_r_0959 → acetaldehyde + CO2  (cytoplasm)
   Genes: PDC1

143. pyruvate decarboxylase (No3) (r_0959No3)
   4.4803e-06 holo_prot_P16467 + pmet_r_0959 → acetaldehyde + CO2  (cytoplasm)
   Genes: PDC5

144. phosphoribosylaminoimidazolecarboxamide formyltransferase (reversible) (arm) (arm_r_0912_REV)
   phosphoribosyl-formamido-carboxamide + THF → pmet_r_0912_REV  (cytoplasm)
   Genes: ADE16 or ADE17

145. phosphoribosylaminoimidazolecarboxamide formyltransferase (reversible) (No1) (r_0912_REVNo1)
   3.23e-05 holo_prot_P54113 + pmet_r_0912_REV → 10-formyl-THF + AICAR  (cytoplasm)
   Genes: ADE16

146. phosphoribosylaminoimidazolecarboxamide formyltransferase (arm) (arm_r_0912)
   10-formyl-THF + AICAR → pmet_r_0912  (cytoplasm)
   Genes: ADE16 or ADE17

147. phosphoribosylaminoimidazolecarboxamide formyltransferase (No1) (r_0912No1)
   3.23e-05 holo_prot_P54113 + pmet_r_0912 → phosphoribosyl-formamido-carboxamide + THF  (cytoplasm)
   Genes: ADE16

148. inosine monophosphate cyclohydrolase (arm) (arm_r_0570)
   phosphoribosyl-formamido-carboxamide → pmet_r_0570  (cytoplasm)
   Genes: ADE16 or ADE17

149. inosine monophosphate cyclohydrolase (No1) (r_0570No1)
   3.23e-05 holo_prot_P54113 + pmet_r_0570 → H2O + IMP  (cytoplasm)
   Genes: ADE16

150. inosine monophosphate cyclohydrolase (reversible) (arm) (arm_r_0570_REV)
   H2O + IMP → pmet_r_0570_REV  (cytoplasm)
   Genes: ADE16 or ADE17

151. inosine monophosphate cyclohydrolase (reversible) (No1) (r_0570_REVNo1)
   3.23e-05 holo_prot_P54113 + pmet_r_0570_REV → phosphoribosyl-formamido-carboxamide  (cytoplasm)
   Genes: ADE16

152. inosine monophosphate cyclohydrolase (reversible) (No2) (r_0570_REVNo2)
   3.23e-05 holo_prot_P38009 + pmet_r_0570_REV → phosphoribosyl-formamido-carboxamide  (cytoplasm)
   Genes: ADE17

153. inosine monophosphate cyclohydrolase (No2) (r_0570No2)
   3.23e-05 holo_prot_P38009 + pmet_r_0570 → H2O + IMP  (cytoplasm)
   Genes: ADE17

154. phosphoribosylaminoimidazolecarboxamide formyltransferase (No2) (r_0912No2)
   3.23e-05 holo_prot_P38009 + pmet_r_0912 → phosphoribosyl-formamido-carboxamide + THF  (cytoplasm)
   Genes: ADE17

155. phosphoribosylaminoimidazolecarboxamide formyltransferase (reversible) (No2) (r_0912_REVNo2)
   3.23e-05 holo_prot_P38009 + pmet_r_0912_REV → 10-formyl-THF + AICAR  (cytoplasm)
   Genes: ADE17

156. phenylalanine transaminase (reversible) (No1) (r_2117_REVNo1)
   keto-phenylpyruvate + L-alanine + 1.8038e-07 holo_prot_P38840 → L-phenylalanine + pyruvate  (cytoplasm)
   Genes: ARO9

157. 2-aminoadipate transaminase (reversible) (No2) (r_0018_REVNo2)
   9.992e-07 holo_prot_P53090 + pmet_r_0018_REV → 2-oxoadipic acid + L-glutamate  (cytoplasm)
   Genes: ARO8

158. 2-aminoadipate transaminase (reversible) (No3) (r_0018_REVNo3)
   3.6216e-05 holo_prot_P47039 + pmet_r_0018_REV → 2-oxoadipic acid + L-glutamate  (cytoplasm)
   Genes: BNA3

159. argininosuccinate synthase (No1) (r_0208No1)
   ATP + L-aspartate + L-citrulline + 1.6101e-05 holo_prot_P22768 → (N(omega)-L-arginino)succinic acid + AMP + diphosphate + H+  (cytoplasm)
   Genes: ARG1

160. argininosuccinate lyase (No1) (r_0207No1)
   (N(omega)-L-arginino)succinic acid + 9.4805e-08 holo_prot_P04076 → fumarate + L-arginine  (cytoplasm)
   Genes: ARG4

161. fumarase, cytoplasmic (No1) (r_0452No1)
   fumarate + H2O + 2.6838e-07 holo_prot_P08417 → (S)-malate  (cytoplasm)
   Genes: FUM1

162. malate dehydrogenase, cytoplasmic (No1) (r_0714No1)
   (S)-malate + NAD + 1.5432e-05 holo_prot_P22133 → H+ + NADH + oxaloacetate  (cytoplasm)
   Genes: MDH2

163. phosphoenolpyruvate carboxykinase (No1) (r_0884No1)
   ATP + oxaloacetate + 4.4803e-06 holo_prot_P10963 → ADP + CO2 + phosphoenolpyruvate  (cytoplasm)
   Genes: PCK1

164. 3-deoxy-D-arabino-heptulosonate 7-phosphate synthetase (arm) (arm_r_0042)
   D-erythrose 4-phosphate + H2O + phosphoenolpyruvate → pmet_r_0042  (cytoplasm)
   Genes: ARO4 or ARO3

165. 3-deoxy-D-arabino-heptulosonate 7-phosphate synthetase (No1) (r_0042No1)
   2.2769e-06 holo_prot_P32449 + pmet_r_0042 → 7-phospho-2-dehydro-3-deoxy-D-arabino-heptonic acid + phosphate  (cytoplasm)
   Genes: ARO4

166. 3-dehydroquinate synthase (No1) (r_0040No1)
   7-phospho-2-dehydro-3-deoxy-D-arabino-heptonic acid + 8.9606e-07 holo_prot_P08566 → 3-dehydroquinate + phosphate  (cytoplasm)
   Genes: ARO1

167. 3-dehydroquinate dehydratase (No1) (r_0039No1)
   3-dehydroquinate + 8.9606e-07 holo_prot_P08566 → 3-dehydroshikimate + H2O  (cytoplasm)
   Genes: ARO1

168. shikimate dehydrogenase (No1) (r_0996No1)
   3-dehydroshikimate + H+ + NADPH + 2.898e-06 holo_prot_P08566 → NADP(+) + shikimate  (cytoplasm)
   Genes: ARO1

169. shikimate kinase (No1) (r_0997No1)
   ATP + shikimate + 4.6296e-06 holo_prot_P08566 → 3-phosphoshikimic acid + ADP + H+  (cytoplasm)
   Genes: ARO1

170. 3-phosphoshikimate 1-carboxyvinyltransferase (No1) (r_0065No1)
   3-phosphoshikimic acid + phosphoenolpyruvate + 8.2672e-06 holo_prot_P08566 → 5-O-(1-carboxyvinyl)-3-phosphoshikimic acid + phosphate  (cytoplasm)
   Genes: ARO1

171. chorismate synthase (No1) (r_0279No1)
   5-O-(1-carboxyvinyl)-3-phosphoshikimic acid + 0.00031928 holo_prot_P28777 → chorismate + phosphate  (cytoplasm)
   Genes: ARO2

172. anthranilate synthase (No1) (r_0203No1)
   chorismate + L-glutamine + 0.00047893 holo_prot_P00899 + 0.00047893 holo_prot_P00937 → anthranilate + H+ + L-glutamate + pyruvate  (cytoplasm)
   Genes: TRP2 and TRP3

173. chorismate mutase (No1) (r_0278No1)
   chorismate + 7.6947e-07 holo_prot_P32178 → prephenate  (cytoplasm)
   Genes: ARO7

174. prephenate dehydratase (No1) (r_0938No1)
   H+ + prephenate + 1.4378e-07 holo_prot_P32452 → CO2 + H2O + keto-phenylpyruvate  (cytoplasm)
   Genes: PHA2

175. 3-deoxy-D-arabino-heptulosonate 7-phosphate synthetase (No2) (r_0042No2)
   2.2769e-06 holo_prot_P14843 + pmet_r_0042 → 7-phospho-2-dehydro-3-deoxy-D-arabino-heptonic acid + phosphate  (cytoplasm)
   Genes: ARO3

176. pyruvate kinase (arm) (arm_r_0962)
   ADP + H+ + phosphoenolpyruvate → pmet_r_0962  (cytoplasm)
   Genes: CDC19 or PYK2

177. pyruvate kinase (No1) (r_0962No1)
   1.1973e-06 holo_prot_P00549 + pmet_r_0962 → ATP + pyruvate  (cytoplasm)
   Genes: CDC19

178. pyruvate kinase (No2) (r_0962No2)
   1.1973e-06 holo_prot_P52489 + pmet_r_0962 → ATP + pyruvate  (cytoplasm)
   Genes: PYK2

179. enolase (reversible) (arm) (arm_r_0366_REV)
   H2O + phosphoenolpyruvate → pmet_r_0366_REV  (cytoplasm)
   Genes: ERR2 or ENO1 or ENO2 or ERR3 or ERR1

180. enolase (reversible) (No1) (r_0366_REVNo1)
   8.1531e-06 holo_prot_P0CX11 + pmet_r_0366_REV → 2-phospho-D-glyceric acid  (cytoplasm)
   Genes: ERR2

181. enolase (arm) (arm_r_0366)
   2-phospho-D-glyceric acid → pmet_r_0366  (cytoplasm)
   Genes: ERR2 or ENO1 or ENO2 or ERR3 or ERR1

182. enolase (No1) (r_0366No1)
   1.2077e-06 holo_prot_P0CX11 + pmet_r_0366 → H2O + phosphoenolpyruvate  (cytoplasm)
   Genes: ERR2

183. enolase (No2) (r_0366No2)
   1.20773e-06 holo_prot_P00924 + pmet_r_0366 → H2O + phosphoenolpyruvate  (cytoplasm)
   Genes: ENO1

184. enolase (No3) (r_0366No3)
   3.9124e-06 holo_prot_P00925 + pmet_r_0366 → H2O + phosphoenolpyruvate  (cytoplasm)
   Genes: ENO2

185. enolase (No4) (r_0366No4)
   1.2077e-06 holo_prot_P42222 + pmet_r_0366 → H2O + phosphoenolpyruvate  (cytoplasm)
   Genes: ERR3

186. enolase (No5) (r_0366No5)
   1.2077e-06 holo_prot_P0CX10 + pmet_r_0366 → H2O + phosphoenolpyruvate  (cytoplasm)
   Genes: ERR1

187. phosphoglycerate mutase (reversible) (arm) (arm_r_0893_REV)
   2-phospho-D-glyceric acid → pmet_r_0893_REV  (cytoplasm)
   Genes: YOR283W or GPM1

188. phosphoglycerate mutase (reversible) (No1) (r_0893_REVNo1)
   3.3347e-07 holo_prot_Q12040 + pmet_r_0893_REV → 3-phosphonato-D-glycerate(3-)  (cytoplasm)
   Genes: YOR283W

189. phosphoglycerate mutase (arm) (arm_r_0893)
   3-phosphonato-D-glycerate(3-) → pmet_r_0893  (cytoplasm)
   Genes: YOR283W or GPM1

190. phosphoglycerate mutase (No1) (r_0893No1)
   3.3347e-07 holo_prot_Q12040 + pmet_r_0893 → 2-phospho-D-glyceric acid  (cytoplasm)
   Genes: YOR283W

191. phosphoglycerate mutase (No2) (r_0893No2)
   4.8225e-07 holo_prot_P00950 + pmet_r_0893 → 2-phospho-D-glyceric acid  (cytoplasm)
   Genes: GPM1